A KEGG organism pathway
Organism: Pituophis catenifer annectens (San Diego gophersnake) (Eukaryotes > Animals > Reptiles > Squamata)
Projected from a reference pathway through KEGG orthologs, so not all of it need apply to this organism.

[Interactions and regulation (reference wiring, genes placed by orthology)]
* CYBB activates CAMK2A group (CAMK2A, CAMK2G, CAMK2D, CAMK2B).
* CAMK2A group indirectly activates the complex of SLC25A6 group (SLC25A6, SLC25A31, SLC25A4, SLC25A5) + VDAC1/VDAC2 + PPID.
* 139309344 [TNF] activates 139311000 [TNFRSF1A].
* 139311000 [TNFRSF1A] activates TRADD.
* TRADD binds TRAF2/TRAF5/139309345 [TRAF2] and RIPK1.
* TRAF2/TRAF5/139309345 [TRAF2] binds the complex of XIAP/139316266 [BIRC2_3] + SHARPIN/RBCK1/RNF31.
* The complex of XIAP/139316266 [BIRC2_3] + SHARPIN/RBCK1/RNF31 inhibits RIPK1 by ubiquitination.
* TNFSF10 activates 139323306 [TNFRSF10A_B].
* 139323306 [TNFRSF10A_B] activates RIPK1.
* SHARPIN/RBCK1/RNF31 binds XIAP/139316266 [BIRC2_3] and SPATA2/SPATA2L/139323736 [SPATA2].
* SPATA2/SPATA2L/139323736 [SPATA2] activates CYLD/139314566 [CYLD].
* CYLD/139314566 [CYLD] activates RIPK1.
* The complex of VDAC1/VDAC2 + PPID binds SLC25A6 group.
* FASLG activates FAS.
* IFNG activates IFNAR1 group (IFNAR1, IFNAR2, IFNGR1, 139317286 [IFNGR2]).
* IFNAR1 group activates JAK1/JAK2/TYK2.
* JAK1/JAK2/TYK2 activates STAT1 group (STAT1, STAT2, STAT4, STAT6).
* STAT1 group induces expression of EIF2AK2 and RIPK1.
* RIPK1 indirectly inhibits SLC25A6 group.
* EIF2AK2 activates RIPK1.
* TLR4 activates TICAM2.
* TICAM2 activates TICAM1.
* IRF9 binds STAT1 group.
* SQSTM1 activates RIPK1.
* HSP90AB1/HSP90AA1 activates RIPK1.
* Calcium cation activates 139307939 [PLA2G4]/139307941 [PLA2G4] and CAPN11/CAPN1/CAPN2.
* MAPK9/MAPK8/MAPK10 indirectly inhibits 139308520 [FTH1]/139317385 [FTH1]/139320540 [FTH1].
* PARP1 activates Calcium cation.
* CAPN11/CAPN1/CAPN2 activates BID.
* TLR3 activates TICAM1.
* HSP90AB1/HSP90AA1 activates MLKL.
* MLKL activates PGAM5.
* PGAM5 activates DNM1L/139310926 [DNM1L] by dephosphorylation.
* MACROH2A1 group (MACROH2A1, MACROH2A2, H2AZ1, H2AX, 139310782 [H2A], 139310785 [H2A], 139310787 [H2A], 139312157 [H2A], 139312280 [H2A], 139316318 [H2A], 139324581 [H2A], 139324593 [H2A], 139324594 [H2A], 139324986 [H2A]) binds the complex of AIFM1 + PPIA.
* CHMP2B group (CHMP2B, CHMP4B, CHMP4A, CHMP4C, CHMP6, VPS4B, VPS4A, CHMP1B, CHMP1A, CHMP7) binds MLKL.
* MLKL activates TRPM7.

[Genes]
* 139309651: glutamate dehydrogenase, mitochondrial-like [K00261; EC 1.4.1.3]
* GLUD1 (139318871): (RefSeq) glutamate dehydrogenase 1, mitochondrial [K00261; EC 1.4.1.3]
* 139308520: ferritin heavy chain [K00522; EC 1.16.3.1]
* 139317385: ferritin light chain, oocyte isoform-like [K00522; EC 1.16.3.1]
* 139320540: ferritin heavy chain A-like [K00522; EC 1.16.3.1]
* PYGL (139316329): glycogen phosphorylase [K00688; EC 2.4.1.1]
* PYGB (139319810): glycogen phosphorylase [K00688; EC 2.4.1.1]
* PYGM (139322083): glycogen phosphorylase [K00688; EC 2.4.1.1]
* CAPN11 (139308704): calpain-1 [K01367; EC 3.4.22.52]
* CAPN1 (139322199): calpain-1 [K01367; EC 3.4.22.52]
* GLUL (139314931): (RefSeq) glutamine synthetase [K01915; EC 6.3.1.2]
* 139326753: glutamine synthetase-like isoform X1 [K01915; EC 6.3.1.2]
* BCL2 (139316017): apoptosis regulator Bcl-2 [K02161]
* FADD (139327676): FAS-associated death domain protein [K02373]
* RIPK1 (139316000): (RefSeq) receptor-interacting serine/threonine-protein kinase 1 [K02861; EC 2.7.11.1]
* 139309344: tumor necrosis factor superfamily, member 2 [K03156]
* 139311000: tumor necrosis factor receptor superfamily member 1A [K03158]
* TRADD (139323626): tumor necrosis factor receptor type 1-associated DEATH domain protein [K03171]
* 139309345: TNF receptor-associated factor 2 [K03173; EC 2.3.2.27]
* TRAF2 (139325827): TNF receptor-associated factor 2 [K03173; EC 2.3.2.27]
* PPIA (139323064): (RefSeq) peptidyl-prolyl cis-trans isomerase A [K03767; EC 5.2.1.8]
* CAPN2 (139320862): calpain-2 [K03853; EC 3.4.22.53]
* HSP90AB1 (139308702): (RefSeq) heat shock protein HSP 90-beta [K04079]
* HSP90AA1 (139315603): (RefSeq) heat shock protein HSP 90-alpha [K04079]
* FASLG (139313737): (RefSeq) tumor necrosis factor ligand superfamily member 6 [K04389]
* FAS (139318716): tumor necrosis factor receptor superfamily member 6 [K04390]
* MAPK9 (139312456): (RefSeq) mitogen-activated protein kinase 9 [K04440; EC 2.7.11.24]
* MAPK8 (139316610): (RefSeq) mitogen-activated protein kinase 8 isoform X1 [K04440; EC 2.7.11.24]
* MAPK10 (139320656): (RefSeq) mitogen-activated protein kinase 10 isoform X1 [K04440; EC 2.7.11.24]
* JAK2 (139313176): (RefSeq) tyrosine-protein kinase JAK2 isoform X1 [K04447; EC 2.7.10.2]
* CAMK2A (139312439): (RefSeq) calcium/calmodulin-dependent protein kinase type II subunit alpha isoform X1 [K04515; EC 2.7.11.17]
* CAMK2G (139317957): (RefSeq) calcium/calmodulin-dependent protein kinase type II subunit gamma isoform X1 [K04515; EC 2.7.11.17]
* CAMK2D (139320508): (RefSeq) calcium/calmodulin-dependent protein kinase type II subunit delta isoform X1 [K04515; EC 2.7.11.17]
* CAMK2B (139323083): (RefSeq) calcium/calmodulin-dependent protein kinase type II subunit beta isoform X1 [K04515; EC 2.7.11.17]
* IFNG (139319080): interferon gamma [K04687]
* IRF9 (139324697): (RefSeq) interferon regulatory factor 9 isoform X1 [K04693]
* TNFSF10 (139318035): (RefSeq) tumor necrosis factor ligand superfamily member 10 [K04721]
* 139323306: tumor necrosis factor receptor superfamily member 10A/B [K04722]
* CFLAR (139309108): CASP8 and FADD-like apoptosis regulator [K04724]
* XIAP (139322692): E3 ubiquitin-protein ligase XIAP [K04725; EC 2.3.2.27]
* BID (139319475): BH3 interacting domain death agonist [K04726]
* AIFM1 (139322688): apoptosis-inducing factor 1 [K04727; EC 1.-.-.-]
* TRPM7 (139324055): (RefSeq) transient receptor potential cation channel subfamily M member 7 isoform X1 [K04982; EC 2.7.11.1]
* IFNAR1 (139317288): interferon receptor 1 [K05130]
* IFNAR2 (139316698): interferon receptor 2 [K05131]
* IFNGR1 (139323068): interferon gamma receptor 1 [K05132]
* 139317286: interferon gamma receptor 2 [K05133]
* TLR3 (139320029): toll-like receptor 3 [K05401]
* TICAM2 (139313236): TRIF-related adaptor molecule [K05409]
* TICAM1 (139308375): toll-like receptor adapter molecule 1 [K05842]
* VDAC1 (139312481): voltage-dependent anion channel protein 1 [K05862]
* SLC25A6 (139316597): solute carrier family 25 (mitochondrial adenine nucleotide translocator), member 4/5/6/31 [K05863]
* SLC25A31 (139320229): solute carrier family 25 (mitochondrial adenine nucleotide translocator), member 4/5/6/31 [K05863]
* SLC25A4 (139320620): solute carrier family 25 (mitochondrial adenine nucleotide translocator), member 4/5/6/31 [K05863]
* SLC25A5 (139322886): solute carrier family 25 (mitochondrial adenine nucleotide translocator), member 4/5/6/31 [K05863]
* PPID (139320659): peptidyl-prolyl isomerase D [K05864; EC 5.2.1.8]
* 139314566: ubiquitin carboxyl-terminal hydrolase CYLD [K08601; EC 3.4.19.12]
* CYLD (139323771): ubiquitin carboxyl-terminal hydrolase CYLD [K08601; EC 3.4.19.12]
* MLKL (139323464): (RefSeq) mixed lineage kinase domain-like protein [K08849; EC 2.7.11.1]
* TRAF5 (139308665): TNF receptor-associated factor 5 [K09849]
* TLR4 (139326745): toll-like receptor 4 [K10160]
* SHARPIN (139314519): RanBP-type and C3HC4-type zinc finger-containing protein 1 [K10630; EC 2.3.2.31]
* RBCK1 (139314582): RanBP-type and C3HC4-type zinc finger-containing protein 1 [K10630; EC 2.3.2.31]
* HMGB1 (139316224): (RefSeq) high mobility group protein B1 [K10802]
* JAK1 (139315197): (RefSeq) tyrosine-protein kinase JAK1 [K11217; EC 2.7.10.2]
* TYK2 (139312962): (RefSeq) non-receptor tyrosine-protein kinase TYK2 [K11219; EC 2.7.10.2]
* STAT1 (139307844): (RefSeq) signal transducer and activator of transcription 1-alpha\/beta [K11220]
* STAT2 (139312769): (RefSeq) signal transducer and activator of transcription 2 isoform X1 [K11221]
* STAT4 (139327134): (RefSeq) signal transducer and activator of transcription 4 [K11222]
* STAT6 (139312853): (RefSeq) signal transducer and activator of transcription 6 [K11225]
* 139310782: histone H2A type 2-C-like [K11251]
* 139310785: histone H2A type 2-C-like [K11251]
* 139310787: histone H2A type 2-C [K11251]
* 139312157: histone H2A-like [K11251]
* 139312280: histone H2A type 2-B-like [K11251]
* MACROH2A1 (139312469): (RefSeq) core histone macro-H2A.1 isoform X1 [K11251]
* 139316318: histone H2A type 1-H-like [K11251]
* MACROH2A2 (139318768): (RefSeq) core histone macro-H2A.2 isoform X1 [K11251]
* H2AZ1 (139320766): (RefSeq) histone H2A.Z [K11251]
* H2AX (139323062): (RefSeq) histone H2AX [K11251]
* 139324581: histone H2A-IV-like [K11251]
* 139324593: histone H2A type 2-C-like [K11251]
* 139324594: histone H2A type 2-C-like [K11251]
* 139324986: histone H2A type 2-C-like [K11251]
* TNFAIP3 (139323049): tumor necrosis factor, alpha-induced protein 3 [K11859; EC 3.4.19.12]
* RNF31 (139324758): E3 ubiquitin-protein ligase RNF31 [K11974; EC 2.3.2.31]
* CHMP2B (139316136): (RefSeq) charged multivesicular body protein 2b [K12192]
* CHMP4B (139315409): (RefSeq) charged multivesicular body protein 4b [K12194]
* CHMP4A (139324574): (RefSeq) charged multivesicular body protein 4a [K12194]
* CHMP6 (139310535): (RefSeq) charged multivesicular body protein 6 [K12195]
* VPS4B (139314836): vacuolar protein-sorting-associated protein 4 [K12196]
* VPS4A (139323763): vacuolar protein-sorting-associated protein 4 [K12196]
* CHMP1B (139322740): (RefSeq) charged multivesicular body protein 1b isoform X1 [K12197]
* CHMP1A (139323653): (RefSeq) charged multivesicular body protein 1a [K12197]
* SMPD1 (139316388): sphingomyelin phosphodiesterase [K12350; EC 3.1.4.12]
* SQSTM1 (139312445): (RefSeq) sequestosome-1 [K14381]
* VDAC2 (139318653): voltage-dependent anion channel protein 2 [K15040]
* CHMP7 (139323189): (RefSeq) charged multivesicular body protein 7 isoform X1 [K15053]
* PGAM5 (139321853): serine/threonine-protein phosphatase PGAM5 [K15637; EC 3.1.3.16]
* 139316266: baculoviral IAP repeat-containing protein 2/3 [K16060]
* EIF2AK2 (139308722): (RefSeq) interferon-induced, double-stranded RNA-activated protein kinase [K16195; EC 2.7.11.1]
* 139307939: cytosolic phospholipase A2 epsilon-like [K16342; EC 3.1.1.4]
* 139307941: cytosolic phospholipase A2 beta-like [K16342; EC 3.1.1.4]
* 139310926: dynamin-1-like protein [K17065; EC 3.6.5.5]
* DNM1L (139319011): (RefSeq) dynamin-1-like protein isoform X1 [K17065; EC 3.6.5.5]
* SPATA2 (139314423): spermatogenesis-associated protein 2 [K17595]
* SPATA2L (139323643): spermatogenesis-associated protein 2 [K17595]
* 139323736: uncharacterized protein [K17595]
* CYBB (139316599): NADPH oxidase 2 [K21421; EC 1.-.-.-]
* PARP1 (139320982): (RefSeq) poly [ADP-ribose] polymerase 1 [K24070; EC 2.4.2.30]
* CHMP4C (139314695): (RefSeq) charged multivesicular body protein 4c [K24782]

This pathway is Necroptosis - Pituophis catenifer annectens (San Diego gophersnake).
KEGG pathway pcae04217
Class: Cellular Processes > Cell growth and death
